Organism: Melittangium boletus DSM 14713. Proteins placed by automatic annotation (unreviewed entries).

Member: tRNA (guanine(46)-N(7))-methyltransferase (EC 2.1.1.33). Genes: trmB (MEBOL_001445, A0A250I9W9)
  guanosine(46) in tRNA + S-adenosyl-L-methionine = N(7)-methylguanosine(46) in tRNA + S-adenosyl-L-homocysteine [RHEA:42708]

Pathway: N(7)-methylguanine-tRNA biosynthesis (trna modification) in Melittangium boletus DSM 14713.
